Glycosylphosphatidylinositol-anchor biosynthesis in Apiotrichum porosum

Class: Glycolipid biosynthesis. Proteins placed by automatic annotation (unreviewed entries).

Other members. Genes: EHS24_001572 (A0A427XKY2), GPI14 (EHS24_008910, A0A427XNJ3), GPI8 (EHS24_008348, A0A427XQ00), EHS24_008530 (A0A427XQF9), EHS24_007688 (A0A427XV08), GPI13 (EHS24_005844, A0A427XZM3), EHS24_006034 (A0A427Y0D3), GPI17 (EHS24_004083, A0A427Y496), GPI18 (EHS24_004407, A0A427Y512), EHS24_004898 (A0A427Y6B2), EHS24_005182 (A0A427Y763), GWT1 (EHS24_000216, A0A427Y972), GPI12 (EHS24_001037, A0A427YBM9)
